Organism: Elaeis guineensis
Source: MapMan bin assignment (PLAZA 5.0)

Genes assigned to this bin (3):
- p5.00_sc00005_p0240
- p5.00_sc00019_p0195
- p5.00_sc00077_p0095

MapMan bin: Vesicle trafficking > Golgi-ER retrograde trafficking > Coat protein I (COPI) coatomer machinery > coat protein complex > cargo adaptor F-subcomplex > subunit beta
Identifier: 22.2.1.1.4.1
Parent bin: Vesicle trafficking > Golgi-ER retrograde trafficking > Coat protein I (COPI) coatomer machinery > coat protein complex > cargo adaptor F-subcomplex
